Siroheme biosynthesis in Nocardioides zeae

Class: Porphyrin-containing compound metabolism. Proteins placed by automatic annotation (unreviewed entries).

Sub-pathway: sirohydrochlorin from precorrin-2
Step 1 of 1: precorrin-2 dehydrogenase (EC 1.3.1.76). Genes: cobA (G3T38_08790, A0A6P0HJF7)
  precorrin-2 + NAD(+) = sirohydrochlorin + NADH + 2 H(+) [RHEA:15613]
